One subsystem of EMBL GEMs Paraburkholderia xenovorans LB400, a genome-scale metabolic model of Paraburkholderia xenovorans LB400: 25 reactions and 11 genes.
The model file names no subsystems; reactions are grouped by the subsystem or pathway that their identifiers have in BiGG, VMH, KEGG or MetaCyc, so a group may be only a fragment of its pathway.

- O2 + Catechol => 2-Hydroxymuconate semialdehyde in the cytosol. Catechol 2 3 dioxygenase (EC 1.13.11.2), no gene assigned.
- H2O + NAD+ + 2-Hydroxymuconate semialdehyde => 3 H+ + NADH + 2-Hydroxymuconate in the cytosol. 2 Hydroxymuconate semialdehyde (EC 1.2.1.85), encoded by WP_011489338.1.
- 2-Hydroxymuconate <=> 4-oxalocrotonate in the cytosol. 4 oxalocrotonate tautomerase (EC 5.3.2.6), no gene assigned.
- H+ + 4-oxalocrotonate => CO2 + 2-Oxopent-4-enoate in the cytosol. 4 oxalocrotonate decarboxylase, encoded by WP_007180469.1.
- H2O + 2-Hydroxymuconate semialdehyde => Formate + 2 H+ + 2-Oxopent-4-enoate in the cytosol. 2 hydroxymuconic semi aldehyde (EC 3.7.1.9), encoded by WP_011493153.1.
- H+ + NADH + O2 + M-Xylene => H2O + NAD+ + 3-methylbenzyl alcohol in the cytosol. Toluene monooxygenase  pWW0 (EC 1.14.13.-), encoded by WP_011487195.1 and WP_011487197.1.
- NAD+ + 3-methylbenzyl alcohol => H+ + NADH + 3-Methylbenzaldehyde in the cytosol. Benzyl alcohol dehydrogenase (EC 1.1.1.90), no gene assigned.
- H2O + NAD+ + 3-Methylbenzaldehyde => 2 H+ + NADH + M-toluate in the cytosol. Benzaldehyde dehydrogenase (EC 1.2.1.28, 1.2.1.3, 1.2.1.7), encoded by WP_011493485.1.
- H+ + NADH + O2 + M-toluate => NAD+ + 1,2-Dihydroxy-3-methylcyclohexa-3,5-dienecarboxylate in the cytosol. Benzoate 1 2 dioxygenase (EC 1.14.12.-), encoded by WP_011492343.1 and WP_011492344.1.
- NAD+ + 1,2-Dihydroxy-3-methylcyclohexa-3,5-dienecarboxylate => CO2 + NADH + 3-Methylcatechol in the cytosol. 1 2 dihydrodihydroxybenzoate dehydrogenase (EC 1.3.1.-), encoded by WP_011492345.1.
- O2 + 3-Methylcatechol => H+ + 2-Hydroxy-6-keto-2,4-heptadienoate in the cytosol. Catechol 2 3 dioxygenase  m xylene (EC 1.13.11.2), no gene assigned.
- H2O + 2-Hydroxy-6-keto-2,4-heptadienoate => Acetate + H+ + 2-Oxopent-4-enoate in the cytosol. 2 hydroxymuconic semi aldehyde  m xylene (EC 3.7.1.-), encoded by WP_011493153.1.
- H+ + NADH + O2 + P-methyltoluene => H2O + NAD+ + 4-methylbenzyl alcohol in the cytosol. Toluene monooxygenase  pWW0 (EC 1.14.13.-), encoded by WP_011487195.1 and WP_011487197.1.
- NAD+ + 4-methylbenzyl alcohol => H+ + NADH + P-methylbenzaldehyde in the cytosol. Benzyl alcohol dehydrogenase (EC 1.1.1.90), no gene assigned.
- H2O + NAD+ + P-methylbenzaldehyde => 2 H+ + NADH + P-toluate in the cytosol. Benzaldehyde dehydrogenase (EC 1.2.1.28, 1.2.1.3, 1.2.1.7), encoded by WP_011493485.1.
- H+ + NADH + O2 + P-toluate => NAD+ + Cis-1,2-Dihydroxy-4-methylcyclohexa-3,5-diene-1-carboxylate in the cytosol. Benzoate 1 2 dioxygenase (EC 1.14.12.-), encoded by WP_011492343.1 and WP_011492344.1.
- NAD+ + Cis-1,2-Dihydroxy-4-methylcyclohexa-3,5-diene-1-carboxylate => CO2 + NADH + 4-Methylcatechol in the cytosol. 1 2 dihydrodihydroxybenzoate dehydrogenase (EC 1.3.1.67), encoded by WP_011492345.1.
- O2 + 4-Methylcatechol => H+ + 2-Hydroxy-5-methyl-cis,cis-muconic semialdehyde in the cytosol. Catechol 2 3 dioxygenase (EC 1.13.11.2), no gene assigned.
- H2O + NAD+ + 2-Hydroxy-5-methyl-cis,cis-muconic semialdehyde => 2 H+ + NADH + 2-Hydroxy-5-methyl-cis,cis-muconate in the cytosol. 2 Hydroxymuconate semialdehyde (EC 1.2.1.85), encoded by WP_011489338.1.
- 2-Hydroxy-5-methyl-cis,cis-muconate <=> 2-oxo-5-methyl-cis-muconate in the cytosol. 4 oxalocrotonate tautomerase  pXylene (EC 5.3.2.6), no gene assigned.
- H+ + 2-oxo-5-methyl-cis-muconate => CO2 + 2-Hydroxy-cis-hex-2,4-dienoate in the cytosol. 4 oxalocrotonate decarboxylase p xylene (EC 4.1.1.77), encoded by WP_007180469.1.
- H2O + 2-Hydroxy-cis-hex-2,4-dienoate => 4-Hydroxy-2-oxohexanoic acid in the cytosol. 2 oxopent 4 enoate hydratase p xylene (EC 4.2.1.132), encoded by WP_003450985.1.
- 4-Hydroxy-2-oxohexanoic acid => Propanal + Pyruvate in the cytosol. 4-hydroxy-2-oxopentanoate aldolase(p-xylene) (EC 4.1.3.43), encoded by WP_011491023.1.
- H2O + 2-Hydroxy-5-methyl-cis,cis-muconic semialdehyde => Formate + H+ + 2-Hydroxy-cis-hex-2,4-dienoate in the cytosol. 2 hydroxymuconic semi aldehyde  p xylene (EC 3.7.1.9), encoded by WP_011493153.1.
- H+ + NADH + O2 + Toluene => H2O + NAD+ + Benzyl alcohol in the cytosol. Toluene monooxygenase  pWW0 (EC 1.14.13, 1.14.13.), encoded by WP_011487195.1 and WP_011487197.1.

Subsystem: Aromatic Compounds Degradation, Toluene Pathway